A KEGG organism pathway
Organism: Dolichospermum compactum (Prokaryotes > Bacteria > Cyanobacteriota > Dolichospermum)
Genes are placed on KEGG's reference pathway by orthology. The organism may not use every step.
Only part of this genome's gene assignments is listed here.

[Reactions]
UDP-N-acetyl-alpha-D-glucosamine => UDP-N-acetyl-3-(1-carboxyvinyl)-D-glucosamine. Phosphoenolpyruvate + UDP-N-acetyl-alpha-D-glucosamine <=> UDP-N-acetyl-3-(1-carboxyvinyl)-D-glucosamine + Orthophosphate (R00660, EC 2.5.1.7). Catalysed by UDP-N-acetylglucosamine 1-carboxyvinyltransferase: NIES806_06980.
UDP-N-acetyl-3-(1-carboxyvinyl)-D-glucosamine => UDP-N-acetylmuramate. UDP-N-acetylmuramate + NAD+ <=> UDP-N-acetyl-3-(1-carboxyvinyl)-D-glucosamine + NADH + H+ (R03191, EC 1.3.1.98). Catalysed by UDP-N-acetylmuramate dehydrogenase: NIES806_13330.
UDP-N-acetylmuramate => UDP-N-acetylmuramoyl-L-alanine. ATP + UDP-N-acetylmuramate + L-Alanine <=> ADP + Orthophosphate + UDP-N-acetylmuramoyl-L-alanine (R03193, EC 6.3.2.8). Catalysed by UDP-N-acetylmuramate--alanine ligase: NIES806_13320.
UDP-N-acetylmuramoyl-L-alanine => UDP-N-acetylmuramoyl-L-alanyl-D-glutamate. ATP + UDP-N-acetylmuramoyl-L-alanine + D-Glutamate <=> ADP + Orthophosphate + UDP-N-acetylmuramoyl-L-alanyl-D-glutamate (R02783, EC 6.3.2.9). Catalysed by UDP-N-acetylmuramoylalanine--D-glutamate ligase: NIES806_28570.
UDP-N-acetylmuramoyl-L-alanyl-gamma-D-glutamyl-L-lysine + D-Alanyl-D-alanine => UDPMurNAc(oyl-L-Ala-D-gamma-Glu-L-Lys-D-Ala-D-Ala). ATP + UDP-N-acetylmuramoyl-L-alanyl-gamma-D-glutamyl-L-lysine + D-Alanyl-D-alanine <=> ADP + Orthophosphate + UDPMurNAc(oyl-L-Ala-D-gamma-Glu-L-Lys-D-Ala-D-Ala) (R04573, EC 6.3.2.10). Catalysed by UDP-N-acetylmuramoyl-tripeptide--D-alanyl-D-alanine ligase: NIES806_11200.
UDPMurNAc(oyl-L-Ala-D-gamma-Glu-L-Lys-D-Ala-D-Ala) + di-trans,poly-cis-Undecaprenyl phosphate => MurAc(oyl-L-Ala-D-gamma-Glu-L-Lys-D-Ala-D-Ala)-diphospho-undecaprenol. UDPMurNAc(oyl-L-Ala-D-gamma-Glu-L-Lys-D-Ala-D-Ala) + di-trans,poly-cis-Undecaprenyl phosphate <=> UMP + MurAc(oyl-L-Ala-D-gamma-Glu-L-Lys-D-Ala-D-Ala)-diphospho-undecaprenol (R05629, EC 2.7.8.13). Catalysed by phospho-N-acetylmuramoyl-pentapeptide-transferase: NIES806_17980.
MurAc(oyl-L-Ala-D-gamma-Glu-L-Lys-D-Ala-D-Ala)-diphospho-undecaprenol => Undecaprenyl-diphospho-N-acetylmuramoyl-(N-acetylglucosamine)-L-alanyl-gamma-D-glutamyl-L-lysyl-D-alanyl-D-alanine. MurAc(oyl-L-Ala-D-gamma-Glu-L-Lys-D-Ala-D-Ala)-diphospho-undecaprenol + UDP-N-acetyl-alpha-D-glucosamine <=> Undecaprenyl-diphospho-N-acetylmuramoyl-(N-acetylglucosamine)-L-alanyl-gamma-D-glutamyl-L-lysyl-D-alanyl-D-alanine + UDP (R05662, EC 2.4.1.227). Catalysed by UDP-N-acetylglucosamine--N-acetylmuramyl-(pentapeptide) pyrophosphoryl-undecaprenol N-acetylglucosamine transferase: NIES806_02110.
Undecaprenyl-diphospho-N-acetylmuramoyl-(N-acetylglucosamine)-L-alanyl-gamma-D-glutamyl-L-lysyl-D-alanyl-D-alanine => Undecaprenyl-diphospho-N-acetylmuramoyl-(N-acetylglucosamine)-L-alanyl-D-isoglutaminyl-L-lysyl-D-alanyl-D-alanine. ATP + Undecaprenyl-diphospho-N-acetylmuramoyl-(N-acetylglucosamine)-L-alanyl-gamma-D-glutamyl-L-lysyl-D-alanyl-D-alanine + Ammonia <=> ADP + Orthophosphate + Undecaprenyl-diphospho-N-acetylmuramoyl-(N-acetylglucosamine)-L-alanyl-D-isoglutaminyl-L-lysyl-D-alanyl-D-alanine (R05030, EC 6.3.5.13). Catalysed by lipid II isoglutaminyl synthase (glutamine-hydrolysing): NIES806_45680; lipid II isoglutaminyl synthase (glutamine-hydrolysing): NIES806_32690.
UDP-N-acetylmuramoyl-L-alanyl-D-glutamate => UDP-N-acetylmuramoyl-L-alanyl-gamma-D-glutamyl-meso-2,6-diaminopimelate. ATP + UDP-N-acetylmuramoyl-L-alanyl-D-glutamate + meso-2,6-Diaminoheptanedioate <=> ADP + Orthophosphate + UDP-N-acetylmuramoyl-L-alanyl-gamma-D-glutamyl-meso-2,6-diaminopimelate (R02788, EC 6.3.2.13). Catalysed by UDP-N-acetylmuramoyl-L-alanyl-D-glutamate--2,6-diaminopimelate ligase: NIES806_31980.
UDP-N-acetylmuramoyl-L-alanyl-gamma-D-glutamyl-meso-2,6-diaminopimelate + D-Alanyl-D-alanine => UDP-N-acetylmuramoyl-L-alanyl-D-glutamyl-6-carboxy-L-lysyl-D-alanyl-D-alanine. ATP + UDP-N-acetylmuramoyl-L-alanyl-gamma-D-glutamyl-meso-2,6-diaminopimelate + D-Alanyl-D-alanine <=> ADP + Orthophosphate + UDP-N-acetylmuramoyl-L-alanyl-D-glutamyl-6-carboxy-L-lysyl-D-alanyl-D-alanine (R04617, EC 6.3.2.10). Catalysed by UDP-N-acetylmuramoyl-tripeptide--D-alanyl-D-alanine ligase: NIES806_11200.
UDP-N-acetylmuramoyl-L-alanyl-D-glutamyl-6-carboxy-L-lysyl-D-alanyl-D-alanine + di-trans,poly-cis-Undecaprenyl phosphate => Undecaprenyl-diphospho-N-acetylmuramoyl-L-alanyl-D-glutamyl-meso-2,6-diaminopimeloyl-D-alanyl-D-alanine. UDP-N-acetylmuramoyl-L-alanyl-D-glutamyl-6-carboxy-L-lysyl-D-alanyl-D-alanine + di-trans,poly-cis-Undecaprenyl phosphate <=> UMP + Undecaprenyl-diphospho-N-acetylmuramoyl-L-alanyl-D-glutamyl-meso-2,6-diaminopimeloyl-D-alanyl-D-alanine (R05630, EC 2.7.8.13). Catalysed by phospho-N-acetylmuramoyl-pentapeptide-transferase: NIES806_17980.
Undecaprenyl-diphospho-N-acetylmuramoyl-L-alanyl-D-glutamyl-meso-2,6-diaminopimeloyl-D-alanyl-D-alanine => Undecaprenyl-diphospho-N-acetylmuramoyl-(N-acetylglucosamine)-L-alanyl-D-glutamyl-meso-2,6-diaminopimeloyl-D-alanyl-D-alanine. Undecaprenyl-diphospho-N-acetylmuramoyl-L-alanyl-D-glutamyl-meso-2,6-diaminopimeloyl-D-alanyl-D-alanine + UDP-N-acetyl-alpha-D-glucosamine <=> Undecaprenyl-diphospho-N-acetylmuramoyl-(N-acetylglucosamine)-L-alanyl-D-glutamyl-meso-2,6-diaminopimeloyl-D-alanyl-D-alanine + UDP (R05032, EC 2.4.1.227). Catalysed by UDP-N-acetylglucosamine--N-acetylmuramyl-(pentapeptide) pyrophosphoryl-undecaprenol N-acetylglucosamine transferase: NIES806_02110.
UDP-N-acetyl-3-(1-carboxyvinyl)-D-glucosamine => UDP-N-acetylmuramate. UDP-N-acetylmuramate + NADP+ <=> UDP-N-acetyl-3-(1-carboxyvinyl)-D-glucosamine + NADPH + H+ (R03192, EC 1.3.1.98). Catalysed by UDP-N-acetylmuramate dehydrogenase: NIES806_13330.
D-Alanine <=> D-Alanyl-D-alanine. ATP + 2 D-Alanine <=> ADP + Orthophosphate + D-Alanyl-D-alanine (R01150, EC 6.3.2.4). Catalysed by D-alanine-D-alanine ligase: NIES806_21840.
trans,trans-Farnesyl diphosphate => di-trans,poly-cis-Undecaprenyl diphosphate. trans,trans-Farnesyl diphosphate + 8 Isopentenyl diphosphate <=> di-trans,poly-cis-Undecaprenyl diphosphate + 8 Diphosphate (R06447, EC 2.5.1.31). Catalysed by undecaprenyl diphosphate synthase: NIES806_14170.
di-trans,poly-cis-Undecaprenyl diphosphate => di-trans,poly-cis-Undecaprenyl phosphate. di-trans,poly-cis-Undecaprenyl diphosphate + H2O <=> di-trans,poly-cis-Undecaprenyl phosphate + Orthophosphate (R05627, EC 3.6.1.27). Catalysed by undecaprenyl-diphosphatase: NIES806_29020.

[Other genes on the map]
NIES806_06010: peptidoglycan glycosyltransferase [K03587; EC 3.4.16.4]
NIES806_07680: cell cycle protein [K03588; EC 2.4.99.28]
NIES806_28010: 1A family penicillin-binding protein [K05366; EC 2.4.99.28, 3.4.16.4]
NIES806_36670: 1A family penicillin-binding protein [K05366; EC 2.4.99.28, 3.4.16.4]
NIES806_39280: penicillin-binding protein 1C [K05367; EC 2.4.99.28]
NIES806_02260: peptidoglycan glycosyltransferase [K05515; EC 3.4.16.4]
NIES806_36750: cell cycle protein [K05837; EC 2.4.99.28]
NIES806_39950: D-alanyl-D-alanine carboxypeptidase/D-alanyl-D-alanine-endopeptidase [K07259; EC 3.4.16.4, 3.4.21.-]
NIES806_02990: peptidase M15B and M15C, D,D-carboxypeptidase VanY/endolysin [K07260; EC 3.4.17.14]

This pathway is Peptidoglycan biosynthesis - Dolichospermum compactum.
KEGG pathway dcm00550
Class: Metabolism > Glycan biosynthesis and metabolism
